Organism: Lupinus angustifolius. Proteins placed by automatic annotation (unreviewed entries).

Member: long-chain-fatty-acid--CoA ligase (EC 6.2.1.3). Genes: TanjilG_07550 (A0A1J7H0T9), TanjilG_22202 (A0A4P1QU84), TanjilG_22133 (A0A4P1QUH6), TanjilG_17267 (A0A4P1R107), TanjilG_04049 (A0A4P1RBA0), TanjilG_15455 (A0A4P1RL06), TanjilG_22460 (A0A4P1RRY3)
  a long-chain fatty acid + ATP + CoA = a long-chain fatty acyl-CoA + AMP + diphosphate [RHEA:15421]
Other members. Genes: TanjilG_26005 (A0A1J7GYR1), TanjilG_31209 (A0A1J7HH09), TanjilG_18292 (A0A394DFQ8), TanjilG_00568 (A0A394DHP2), TanjilG_27906 (A0A4P1RFV7)

Pathway: fatty acid metabolism (lipid metabolism) in Lupinus angustifolius.
